Organism: Kitasatospora setae KM-6054. Proteins placed by automatic annotation (unreviewed entries).

Member: tRNA (guanine(46)-N(7))-methyltransferase (EC 2.1.1.33). Genes: trmB (KSE_43200, E4NF24)
  guanosine(46) in tRNA + S-adenosyl-L-methionine = N(7)-methylguanosine(46) in tRNA + S-adenosyl-L-homocysteine [RHEA:42708]

Pathway: N(7)-methylguanine-tRNA biosynthesis (trna modification) in Kitasatospora setae KM-6054.
